Organism: Campylobacter hominis ATCC BAA-381. Proteins placed by automatic annotation (unreviewed entries).

Sub-pathway: 5-phospho-alpha-D-ribose 1-diphosphate from D-ribose 5-phosphate (route I)
Step 1 of 1: ribose-phosphate diphosphokinase (EC 2.7.6.1). Genes: prs (CHAB381_1256, A7I2R6)
  D-ribose 5-phosphate + ATP = 5-phospho-alpha-D-ribose 1-diphosphate + AMP + H(+) [RHEA:15609]

Pathway: 5-phospho-alpha-D-ribose 1-diphosphate biosynthesis (metabolic intermediate biosynthesis) in Campylobacter hominis ATCC BAA-381.
